Protein biosynthesis > translation initiation > Pre-Initiation Complex (PIC) module > eIF2 Met-tRNA binding factor activity > eIF2-GDP recycling complex (eIF2B) > component eIF2B-epsilon
Petunia axillaris, MapMan bin assignment (PLAZA 5.0)

Identifier: 17.4.1.2.3.5
Parent bin: Protein biosynthesis > translation initiation > Pre-Initiation Complex (PIC) module > eIF2 Met-tRNA binding factor activity > eIF2-GDP recycling complex (eIF2B)

Genes assigned to this bin (1):
- Peaxi162Scf00225g00424
